CoA synthesis in Corynebacterium casei LMG S 19264
Subsystem of AGORA2 Corynebacterium casei LMG S 19264, a genome-scale metabolic model of Corynebacterium casei LMG S 19264, version 2.01. It holds 10 reactions and 10 genes.

1. acyl-carrier protein synthase, EC 2.7.8.7
   apoprotein + CoA -> acyl carrier protein + H+ + adenosine 3,5-bismonophosphate(4-)  (cytosol)
   Genes: CCASEI_RS11325

2. 3-methyl-2-oxobutanoate hydroxymethyltransferase, EC 2.1.2.11
   3-methyl-2-oxobutanoate + H2O + 5,10-Methylenetetrahydrofolate -> 2-Dehydropantoate + 5,6,7,8-Tetrahydrofolate  (cytosol)
   Genes: CCASEI_RS00145

3. 2 dehydropantoate 2 reductase, EC 1.1.1.169
   2-Dehydropantoate + H+ + NADPH <-> NADP+ + (R)-Pantoate  (cytosol)
   Genes: CCASEI_RS08335 or CCASEI_RS10875

4. pantothenate synthase, EC 6.3.2.1
   beta-alanine + ATP + (R)-Pantoate -> AMP + H+ + (R)-Pantothenate + Diphosphate  (cytosol)
   Genes: CCASEI_RS00140 or CCASEI_RS12550

5. Pantothenate Kinase, EC 2.7.1.33
   ATP + (R)-Pantothenate -> D-4-Phosphopantothenate + ADP + H+  (cytosol)
   Genes: CCASEI_RS09550

6. Phosphopantothenate-Cysteine Ligase, EC 6.3.2.-, 6.3.2.5
   D-4-Phosphopantothenate + ATP + L-cysteine -> N-((R)-4-Phosphopantothenoyl)-L-cysteine + AMP + H+ + Diphosphate  (cytosol)
   Genes: CCASEI_RS07555

7. Phosphopantothenoylcysteine Decarboxylase, EC 4.1.1.36
   N-((R)-4-Phosphopantothenoyl)-L-cysteine + H+ -> CO2 + Pantetheine 4-phosphate  (cytosol)
   Genes: CCASEI_RS07555 and CCASEI_RS07555

8. Phosphopantetheine Adenylyltransferase (Ec 2.7.7.3)
   ATP + H+ + Pantetheine 4-phosphate -> Dephospho-CoA + Diphosphate  (cytosol)
   Genes: CCASEI_RS07970

9. Dephospho Coenzyme A Kinase, EC 2.7.1.24
   ATP + Dephospho-CoA -> ADP + CoA + H+  (cytosol)
   Genes: CCASEI_RS07890

10. (R)-4-Phosphopantothenate:L-Cysteine Ligase Ec:6.3.2.5
   D-4-Phosphopantothenate + CTP + L-cysteine -> N-((R)-4-Phosphopantothenoyl)-L-cysteine + CMP + H+ + Diphosphate  (cytosol)
   Genes: CCASEI_RS07555